# Thiamine metabolism - Desulfosarcina alkanivorans
KEGG pathway dalk00730
Organism: Desulfosarcina alkanivorans (Prokaryotes > Bacteria > Thermodesulfobacteriota > Desulfosarcina)
Genes are placed on KEGG's reference pathway by orthology. The organism may not use every step.
Only part of this genome's gene assignments is listed here.
Class: Metabolism > Metabolism of cofactors and vitamins

Thiamine salvage pathway, HMP/HET => TMP (module M00899, complete in this genome):
Step 1: 5-(2-Hydroxyethyl)-4-methylthiazole => 4-Methyl-5-(2-phosphooxyethyl)thiazole. ATP + 5-(2-Hydroxyethyl)-4-methylthiazole <=> ADP + 4-Methyl-5-(2-phosphooxyethyl)thiazole (R04448, EC 2.7.1.50). Catalysed by hydroxyethylthiazole kinase: thiM (DSCA_24670).
Step 2: New starting compound: 4-Amino-5-hydroxymethyl-2-methylpyrimidine => 4-Amino-2-methyl-5-(phosphooxymethyl)pyrimidine. ATP + 4-Amino-5-hydroxymethyl-2-methylpyrimidine <=> ADP + 4-Amino-2-methyl-5-(phosphooxymethyl)pyrimidine (R03471, EC 2.7.1.49). Catalysed by hydroxymethylpyrimidine/phosphomethylpyrimidine kinase: DSCA_56110.
Step 3: 4-Amino-2-methyl-5-(phosphooxymethyl)pyrimidine => 4-Amino-5-hydroxymethyl-2-methylpyrimidine diphosphate. ATP + 4-Amino-2-methyl-5-(phosphooxymethyl)pyrimidine <=> ADP + 4-Amino-5-hydroxymethyl-2-methylpyrimidine diphosphate (R04509, EC 2.7.4.7). Catalysed by hydroxymethylpyrimidine/phosphomethylpyrimidine kinase: DSCA_56110.
Step 4: 4-Amino-5-hydroxymethyl-2-methylpyrimidine diphosphate + 4-Methyl-5-(2-phosphooxyethyl)thiazole => Thiamin monophosphate. 4-Amino-5-hydroxymethyl-2-methylpyrimidine diphosphate + 4-Methyl-5-(2-phosphooxyethyl)thiazole <=> Diphosphate + Thiamin monophosphate (R03223, EC 2.5.1.3). Catalysed by thiamine-phosphate pyrophosphorylase: thiE-2 (DSCA_27040).

Thiamine biosynthesis, prokaryotes, AIR (+ DXP/tyrosine) => TMP/TPP (module M00127, partly present):
Step 1: Sulfur-carrier protein => Adenylyl-[sulfur-carrier protein]. Sulfur-carrier protein + ATP <=> Adenylyl-[sulfur-carrier protein] + Diphosphate (R07459, EC 2.7.7.73). Catalysed by sulfur carrier protein ThiS adenylyltransferase: DSCA_59020.
Step 2: Adenylyl-[sulfur-carrier protein] => Thiocarboxy-[sulfur-carrier protein]. Reaction R07461.
Step 3: New starting compound: L-Tyrosine => Iminoglycine. L-Tyrosine + S-Adenosyl-L-methionine + Reduced acceptor <=> Iminoglycine + 4-Cresol + 5'-Deoxyadenosine + L-Methionine + Acceptor (R10246, EC 4.1.99.19). Catalysed by 2-iminoacetate synthase: thiH_1 (DSCA_39370), thiH_2 (DSCA_59010).
Step 4: 1-Deoxy-D-xylulose 5-phosphate + Iminoglycine + Thiocarboxy-[sulfur-carrier protein] => 2-[(2R,5Z)-2-Carboxy-4-methylthiazol-5(2H)-ylidene]ethyl phosphate. 1-Deoxy-D-xylulose 5-phosphate + Iminoglycine + Thiocarboxy-[sulfur-carrier protein] <=> 2-[(2R,5Z)-2-Carboxy-4-methylthiazol-5(2H)-ylidene]ethyl phosphate + Sulfur-carrier protein + 2 H2O (R10247, EC 2.8.1.10). Catalysed by thiazole synthase: thiG (DSCA_59000).
Step 5: 2-[(2R,5Z)-2-Carboxy-4-methylthiazol-5(2H)-ylidene]ethyl phosphate => 2-(2-Carboxy-4-methylthiazol-5-yl)ethyl phosphate. Reaction R09977.
Step 6: New starting compound: Aminoimidazole ribotide => 4-Amino-2-methyl-5-(phosphooxymethyl)pyrimidine. Aminoimidazole ribotide + S-Adenosyl-L-methionine <=> 4-Amino-2-methyl-5-(phosphooxymethyl)pyrimidine + 5'-Deoxyadenosine + L-Methionine + Formate + CO (R03472, EC 4.1.99.17). Catalysed by phosphomethylpyrimidine synthase: thiC_1 (DSCA_59030).
Step 7: 4-Amino-2-methyl-5-(phosphooxymethyl)pyrimidine => 4-Amino-5-hydroxymethyl-2-methylpyrimidine diphosphate. Reaction R04509 (DSCA_56110), as in step 3 of module M00899.
Step 8: 4-Amino-5-hydroxymethyl-2-methylpyrimidine diphosphate + 2-(2-Carboxy-4-methylthiazol-5-yl)ethyl phosphate => Thiamin monophosphate. 4-Amino-5-hydroxymethyl-2-methylpyrimidine diphosphate + 2-(2-Carboxy-4-methylthiazol-5-yl)ethyl phosphate <=> Thiamin monophosphate + Diphosphate + CO2 (R10712, EC 2.5.1.3). Catalysed by thiamine-phosphate pyrophosphorylase: thiE-2.
Step 9: Thiamin monophosphate => Thiamin diphosphate. ATP + Thiamin monophosphate <=> ADP + Thiamin diphosphate (R00617, EC 2.7.4.16). Catalysed by thiamine-monophosphate kinase: thiL (DSCA_01630).

Further reactions:
- Thiamin monophosphate => Thiamine. Thiamin monophosphate + H2O <=> Thiamine + Orthophosphate (R02135, EC 3.1.3.1, 3.1.3.100). Catalysed by alkaline phosphatase: DSCA_23450, DSCA_24810; ribosome biogenesis GTPase / thiamine phosphate phosphatase: rsgA (DSCA_59540).
- Thiamin diphosphate => Thiamin monophosphate. Thiamin diphosphate + H2O <=> Thiamin monophosphate + Orthophosphate (R00615, EC 3.6.1.15, 3.6.1.-). Catalysed by nucleoside-triphosphatase: DSCA_51000; ribosome biogenesis GTPase / thiamine phosphate phosphatase: rsgA.
- Thiamin diphosphate => Thiamin triphosphate. Thiamin diphosphate + ADP <=> Thiamin triphosphate + AMP (R11319, EC 2.7.4.3). Catalysed by adenylate kinase: adk (DSCA_64670).
- D-Glyceraldehyde 3-phosphate + Pyruvate => 1-Deoxy-D-xylulose 5-phosphate. Pyruvate + D-Glyceraldehyde 3-phosphate <=> 1-Deoxy-D-xylulose 5-phosphate + CO2 (R05636, EC 2.2.1.7). Catalysed by 1-deoxy-D-xylulose-5-phosphate synthase: dxs1 (DSCA_09500).
- [Enzyme]-cysteine + L-Cysteine => [Enzyme]-S-sulfanylcysteine. [Enzyme]-cysteine + L-Cysteine <=> [Enzyme]-S-sulfanylcysteine + L-Alanine (R07460, EC 2.8.1.7). Catalysed by cysteine desulfurase: nifS-1 (DSCA_35710), iscS (DSCA_38620).

Modules complete in this genome:
- Thiamine salvage pathway, HMP/HET => TMP (M00899)
